Organism: Eragrostis tef
Source: PlantRegMap
Method: promoter motif matches that lie in conserved elements or pass the FunTFBS conservation filter

Targets with a functional binding site (FunTFBS) (5):
snap_masked-scaffold1051-abinit-gene-0.19, maker-scaffold2706-snap-gene-0.40, maker-scaffold5667-snap-gene-0.40, maker-scaffold18116-snap-gene-0.16, maker-scaffold3932-augustus-gene-0.15

Targets with a motif in a conserved element (111):
maker-scaffold3741-augustus-gene-0.17, augustus_masked-scaffold3958-abinit-gene-4.5, augustus_masked-scaffold2229-abinit-gene-0.4, maker-scaffold10453-augustus-gene-0.43, snap_masked-scaffold1357-abinit-gene-0.9, maker-scaffold1073-snap-gene-2.26, augustus_masked-scaffold3267-abinit-gene-0.2, maker-scaffold1949-snap-gene-0.34, snap_masked-scaffold1357-abinit-gene-0.8, maker-scaffold9739-augustus-gene-0.8, maker-scaffold3395-augustus-gene-0.24, maker-scaffold171-snap-gene-1.61, snap_masked-scaffold6953-abinit-gene-0.27, maker-scaffold3889-augustus-gene-1.18, augustus_masked-scaffold9246-abinit-gene-0.5, maker-scaffold904-augustus-gene-0.34, maker-scaffold4349-augustus-gene-2.39, maker-scaffold2676-augustus-gene-0.55, maker-scaffold9546-snap-gene-0.6, maker-scaffold4918-snap-gene-0.32, maker-scaffold5315-augustus-gene-0.30, snap_masked-scaffold225-abinit-gene-0.23, maker-scaffold6199-snap-gene-0.29, maker-scaffold2871-augustus-gene-2.38, maker-scaffold3560-augustus-gene-2.31,
snap_masked-scaffold1071-abinit-gene-0.15, maker-scaffold1137-snap-gene-0.35, augustus_masked-scaffold4037-abinit-gene-0.0, augustus_masked-scaffold3754-abinit-gene-0.9, maker-scaffold10297-augustus-gene-0.31, maker-scaffold12102-augustus-gene-0.11, maker-scaffold1832-augustus-gene-0.28, maker-scaffold6078-augustus-gene-0.18, maker-scaffold4944-augustus-gene-1.39, maker-scaffold5408-snap-gene-0.38, maker-scaffold4725-snap-gene-2.31, snap_masked-scaffold2107-abinit-gene-1.3, maker-scaffold149-snap-gene-0.37, snap_masked-scaffold8018-abinit-gene-1.16, maker-scaffold1753-augustus-gene-0.35, maker-scaffold3674-augustus-gene-0.33, augustus_masked-scaffold5565-abinit-gene-0.3, maker-scaffold2810-snap-gene-0.25, augustus_masked-scaffold3182-abinit-gene-0.0, maker-scaffold158-snap-gene-0.6, maker-scaffold135-augustus-gene-0.23, maker-scaffold5866-snap-gene-1.39, maker-scaffold6421-augustus-gene-0.39, augustus_masked-scaffold2756-abinit-gene-0.2, maker-scaffold884-augustus-gene-0.45,
maker-scaffold6033-augustus-gene-1.21, maker-scaffold1866-snap-gene-0.38, maker-scaffold2326-snap-gene-1.56, augustus_masked-scaffold982-abinit-gene-0.12, maker-scaffold253-augustus-gene-0.12, maker-scaffold8129-snap-gene-0.25, maker-scaffold1184-snap-gene-0.26, maker-scaffold587-augustus-gene-1.43, snap_masked-scaffold4163-abinit-gene-1.22, maker-scaffold4420-augustus-gene-1.24, maker-scaffold12242-snap-gene-0.3, maker-scaffold6472-augustus-gene-2.10, augustus_masked-scaffold1322-abinit-gene-0.14, maker-scaffold462-augustus-gene-2.31, maker-scaffold1502-snap-gene-0.38, maker-scaffold3198-snap-gene-0.19, maker-scaffold1596-augustus-gene-1.46, maker-scaffold1949-snap-gene-0.33, maker-scaffold2456-augustus-gene-0.29, maker-scaffold7636-snap-gene-0.24, maker-scaffold6062-augustus-gene-0.25, maker-scaffold3190-snap-gene-0.34, maker-scaffold3643-snap-gene-0.32, augustus_masked-scaffold1658-abinit-gene-0.14, maker-scaffold520-augustus-gene-1.42,
maker-scaffold682-augustus-gene-0.42, maker-scaffold5151-augustus-gene-0.28, maker-scaffold4342-snap-gene-1.30, augustus_masked-scaffold6363-abinit-gene-1.4, maker-scaffold5660-snap-gene-0.33, maker-scaffold16494-augustus-gene-0.11, maker-scaffold15881-snap-gene-0.10, maker-scaffold2326-snap-gene-1.61, maker-scaffold1605-augustus-gene-1.39, maker-scaffold3333-snap-gene-0.51, snap_masked-scaffold4190-abinit-gene-1.23, maker-scaffold3352-snap-gene-0.26, snap_masked-scaffold194-abinit-gene-1.2, augustus_masked-scaffold3560-abinit-gene-2.0, maker-scaffold2130-augustus-gene-2.24, maker-scaffold869-snap-gene-1.12, maker-scaffold8463-snap-gene-0.56, maker-scaffold4701-snap-gene-0.37, snap_masked-scaffold2841-abinit-gene-0.20, snap_masked-scaffold1520-abinit-gene-0.7, maker-scaffold722-snap-gene-3.38, maker-scaffold762-augustus-gene-1.35, maker-scaffold8463-snap-gene-0.57, maker-scaffold8973-snap-gene-0.32, maker-scaffold2360-augustus-gene-1.48,
maker-scaffold6199-augustus-gene-0.23, maker-scaffold7282-augustus-gene-0.57, maker-scaffold8149-augustus-gene-0.3, maker-scaffold2873-snap-gene-0.39, maker-scaffold10273-augustus-gene-0.23, snap_masked-scaffold5151-abinit-gene-0.16, augustus_masked-scaffold4874-abinit-gene-0.7, maker-scaffold4113-augustus-gene-1.35, snap_masked-scaffold6435-abinit-gene-0.26, maker-scaffold3271-augustus-gene-1.54, maker-scaffold682-snap-gene-0.47

Regulon: maker-scaffold5446-augustus-gene-0.34 targets
